Pathway: Vancomycin resistance - Sulfurospirillum halorespirans
KEGG pathway shal01502
Organism: Sulfurospirillum halorespirans (Prokaryotes > Bacteria > Campylobacterota > Sulfurospirillum)
Derived from the reference map by orthology, which does not show that the pathway is active here.
Class: Human Diseases > Drug resistance: antimicrobial

## Genes
  SHALO_2279: phospho-N-acetylmuramoyl-pentapeptide-transferase [K01000; EC 2.7.8.13]
  SHALO_0517: alanine racemase [K01775; EC 5.1.1.1]
  SHALO_1448: D-alanine--D-alanine ligase [K01921; EC 6.3.2.4]
  SHALO_1452: putative UDP-N-acetylmuramoyl-tripeptide--D-alanyl-D-alanine ligase [K01929; EC 6.3.2.10]
  SHALO_2070: undecaprenyldiphospho-muramoylpentapeptide beta-N-acetylglucosaminyltransferase [K02563; EC 2.4.1.227]
  SHALO_1503: two-component response regulator [K18344]
  SHALO_2267: putative two-component response regulator [K18344]
